Organism: Mumia zhuanghuii. Proteins placed by automatic annotation (unreviewed entries).

Member: 5-amino-6-(D-ribitylamino)uracil--L-tyrosine 4-hydroxyphenyl transferase (EC 2.5.1.147); 7,8-didemethyl-8-hydroxy-5-deazariboflavin synthase (EC 4.3.1.32). Genes: FHE65_03035 (A0A5C4N2C8), FE697_011050 (A0A5Q6RYE9)
  5-amino-6-(D-ribitylamino)uracil + L-tyrosine + S-adenosyl-L-methionine = 5-amino-5-(4-hydroxybenzyl)-6-(D-ribitylimino)-5,6-dihydrouracil + 2-iminoacetate + 5'-deoxyadenosine + L-methionine + H(+) [RHEA:55200]
  5-amino-5-(4-hydroxybenzyl)-6-(D-ribitylimino)-5,6-dihydrouracil + S-adenosyl-L-methionine = 7,8-didemethyl-8-hydroxy-5-deazariboflavin + 5'-deoxyadenosine + L-methionine + NH4(+) + H(+) [RHEA:55204]

Pathway: coenzyme F0 biosynthesis (cofactor biosynthesis) in Mumia zhuanghuii.
